Glycine biosynthesis in Cloacibacterium normanense

Class: Amino-acid biosynthesis. Proteins placed by automatic annotation (unreviewed entries).

Sub-pathway: glycine from L-serine
Step 1 of 1: glycine hydroxymethyltransferase (EC 2.1.2.1). Genes: glyA (BHF72_1785, A0A1E5UFT7)
  (6R)-5,10-methylene-5,6,7,8-tetrahydrofolate + glycine + H2O = (6S)-5,6,7,8-tetrahydrofolate + L-serine [RHEA:15481]
